1987584.7 (emmamglass/ProbioticsAndWomensHealth): Toluene degradation
Organism: Shewanella carassii
4 reactions and 6 genes.
The model file names no subsystems; reactions are grouped by the subsystem or pathway that their identifiers have in BiGG, VMH, KEGG or MetaCyc, so a group may be only a fragment of its pathway.
The model names genes by KEGG entries, such as mtai:Mtai_v1c03880. These are probably homologs, not this organism's own genes.

1. Dienelactone Hydrolase (rxn16084_c), EC 3.1.1.45
   2-Chloro-5-methyl-cis-dienelactone + H2O <-> 2-Chloro-5-methylmaleylacetate + H+  (cytosol)
   Genes: mtai:Mtai_v1c03880 or calt:Cal6303_1875 or bop:AXW83_24190 or salg:BS332_03235 or mets:DK389_03810

2. Dienelactone Hydrolase (rxn16082_c), EC 3.1.1.45
   3-Chloro-2-methylmaleylacetate + H+ -> 3-Chloro-2-methyldienelactone + H2O  (cytosol)
   Genes: mtai:Mtai_v1c03880 or calt:Cal6303_1875 or bop:AXW83_24190 or salg:BS332_03235 or mets:DK389_03810

3. Toluene,NADPH:oxogen oxidoreductase (2-hydroxylating) (rxn02540_c), EC 1.14.13.7
   Toluol + NADPH + O2 + H+ -> o-Cresol + H2O + NADP  (cytosol)
   Genes: adv:DJ533_11015

4. o-Cresol,NADPH:oxogen oxidoreductase (2-hydroxylating) (rxn02577_c), EC 1.14.13.7
   NADPH + O2 + H+ + o-Cresol -> H2O + NADP + 3-Methylcatechol  (cytosol)
   Genes: adv:DJ533_11015